Chromosome 8, Trisomy
Mus musculus, Rat Genome Database disease ontology annotations

Identifier: DOID:9003273
Synonyms: Chromosome 8 duplication; Trisomy 8
Parent terms: is a Trisomy
Evidence codes: ISO sequence orthology

Genes annotated directly (2):
- Nqo1 (NAD(P)H dehydrogenase, quinone 1): ISO PMID:23643325
- Zrsr2 (zinc finger (CCCH type), RNA binding motif and serine/arginine rich 2): ISO PMID:28220884
